A KEGG organism pathway
Organism: Xanthomonas vasicola pv. vasculorum (Prokaryotes > Bacteria > other Gammaproteobacteria > Xanthomonas)
Genes are placed on KEGG's reference pathway by orthology. The organism may not use every step.

Reaction sequence 1:
Step 1: Phosphoenolpyruvate + CO2 => Oxaloacetate. Orthophosphate + Oxaloacetate <=> H2O + Phosphoenolpyruvate + CO2 (R00345, EC 4.1.1.31). Catalysed by phosphoenolpyruvate carboxylase: C7V42_04480.
Step 2: Oxaloacetate => (S)-Malate. (S)-Malate + NAD+ <=> Oxaloacetate + NADH + H+ (R00342, EC 1.1.1.37). Catalysed by malate dehydrogenase: C7V42_05445.

Reaction sequence 2 (genes listed for only part of it):
Step 1: CO2 + D-Ribulose 1,5-bisphosphate => 3-Phospho-D-glycerate. Reaction R00024. No gene is listed for this step.
Step 2: 3-Phospho-D-glycerate => 3-Phospho-D-glyceroyl phosphate. ATP + 3-Phospho-D-glycerate <=> ADP + 3-Phospho-D-glyceroyl phosphate (R01512, EC 2.7.2.3). Catalysed by phosphoglycerate kinase: pgk (C7V42_17240).
Step 3: 3-Phospho-D-glyceroyl phosphate => D-Glyceraldehyde 3-phosphate. D-Glyceraldehyde 3-phosphate + Orthophosphate + NAD+ <=> 3-Phospho-D-glyceroyl phosphate + NADH + H+ (R01061, EC 1.2.1.12). Catalysed by glyceraldehyde 3-phosphate dehydrogenase (phosphorylating): gap (C7V42_17265).
Step 4: D-Glyceraldehyde 3-phosphate <=> Glycerone phosphate (R01015, EC 5.3.1.1). Catalysed by triosephosphate isomerase (TIM): C7V42_13765.
Step 5: D-Glyceraldehyde 3-phosphate + Glycerone phosphate => D-Fructose 1,6-bisphosphate. D-Fructose 1,6-bisphosphate <=> Glycerone phosphate + D-Glyceraldehyde 3-phosphate (R01068, EC 4.1.2.13). Catalysed by fructose-bisphosphate aldolase, class I: C7V42_17220.
Step 6: D-Fructose 1,6-bisphosphate => D-Fructose 6-phosphate. D-Fructose 1,6-bisphosphate + H2O <=> D-Fructose 6-phosphate + Orthophosphate (R00762, EC 3.1.3.11). Catalysed by fructose-1,6-bisphosphatase I: C7V42_00370.
Step 7: D-Fructose 6-phosphate + D-Glyceraldehyde 3-phosphate <=> D-Erythrose 4-phosphate + D-Xylulose 5-phosphate (R01067, EC 2.2.1.1). Catalysed by transketolase: tkt (C7V42_17375).
Step 8: D-Erythrose 4-phosphate + Glycerone phosphate => Sedoheptulose 1,7-bisphosphate. Sedoheptulose 1,7-bisphosphate <=> Glycerone phosphate + D-Erythrose 4-phosphate (R01829, EC 4.1.2.13). Catalysed by fructose-bisphosphate aldolase, class I: C7V42_17220.
Step 9: From the product of step 7: D-Erythrose 4-phosphate + D-Fructose 6-phosphate => Sedoheptulose 7-phosphate + D-Glyceraldehyde 3-phosphate. Sedoheptulose 7-phosphate + D-Glyceraldehyde 3-phosphate <=> D-Erythrose 4-phosphate + D-Fructose 6-phosphate (R08575, EC 2.2.1.2). Catalysed by transaldolase: C7V42_04890.
Step 10: From the product of step 8: Sedoheptulose 1,7-bisphosphate => Sedoheptulose 7-phosphate. Reaction R01845. No gene is listed for this step.
Step 11: Sedoheptulose 7-phosphate + D-Glyceraldehyde 3-phosphate <=> D-Ribose 5-phosphate + D-Xylulose 5-phosphate (R01641, EC 2.2.1.1). Catalysed by transketolase: tkt.
Step 12: D-Ribose 5-phosphate <=> D-Ribulose 5-phosphate (R01056, EC 5.3.1.6). Catalysed by ribose 5-phosphate isomerase A: C7V42_17575; ribose 5-phosphate isomerase B: C7V42_00630.
Step 13: From the product of step 11: D-Xylulose 5-phosphate => D-Ribulose 5-phosphate. D-Ribulose 5-phosphate <=> D-Xylulose 5-phosphate (R01529, EC 5.1.3.1). Catalysed by ribulose-phosphate 3-epimerase: C7V42_02465.
Step 14: D-Ribulose 5-phosphate => D-Ribulose 1,5-bisphosphate. Reaction R01523. No gene is listed for this step.

Further reactions:
  (S)-Malate <=> Pyruvate + CO2. (S)-Malate + NADP+ <=> Pyruvate + CO2 + NADPH + H+ (R00216, EC 1.1.1.40). Catalysed by malate dehydrogenase (oxaloacetate-decarboxylating)(NADP+): C7V42_17935.

The pathway described above: Carbon fixation in photosynthetic organisms - Xanthomonas vasicola pv. vasculorum
KEGG pathway xva00710
Class: Metabolism > Energy metabolism

Modules complete in this genome:
  CAM (Crassulacean acid metabolism), dark (M00168)
